Organism: Acinetobacter boissieri. Proteins placed by automatic annotation (unreviewed entries).

Sub-pathway: lipid IV(A) from (3R)-3-hydroxytetradecanoyl-[acyl-carrier-protein] and UDP-N-acetyl-alpha-D-glucosamine
Step 1 of 6: acyl-[acyl-carrier-protein]--UDP-N-acetylglucosamine O-acyltransferase (EC 2.3.1.129). Genes: lpxA (SAMN05421733_103177, A0A1G6H1P0)
  a (3R)-hydroxyacyl-[ACP] + UDP-N-acetyl-alpha-D-glucosamine = a UDP-3-O-[(3R)-3-hydroxyacyl]-N-acetyl-alpha-D-glucosamine + holo-[ACP] [RHEA:67812]
Step 2 of 6: UDP-3-O-acyl-N-acetylglucosamine deacetylase (EC 3.5.1.108). Genes: lpxC (SAMN05421733_101246, A0A1G6GLD5)
  a UDP-3-O-[(3R)-3-hydroxyacyl]-N-acetyl-alpha-D-glucosamine + H2O = a UDP-3-O-[(3R)-3-hydroxyacyl]-alpha-D-glucosamine + acetate [RHEA:67816]
Step 4 of 6: UDP-2,3-diacylglucosamine diphosphatase (EC 3.6.1.54). Genes: lpxH (SAMN05421733_102193, A0A1G6GTE9)
  UDP-2-N,3-O-bis[(3R)-3-hydroxytetradecanoyl]-alpha-D-glucosamine + H2O = 2-N,3-O-bis[(3R)-3-hydroxytetradecanoyl]-alpha-D-glucosaminyl 1-phosphate + UMP + 2 H(+) [RHEA:25213]
Step 6 of 6: tetraacyldisaccharide 4'-kinase (EC 2.7.1.130). Genes: lpxK (SAMN05421733_109105, A0A1G6IZ70)
  a lipid A disaccharide + ATP = a lipid IVA + ADP + H(+) [RHEA:67840]

Pathway: lipid IV(A) biosynthesis (glycolipid biosynthesis) in Acinetobacter boissieri.
